AGORA2 Prevotella melaninogenica D18: Pyruvate metabolism
Organism: Prevotella melaninogenica D18
11 reactions and 15 genes.
Reactions are grouped by the subsystem they have in other AGORA2 strains.

1. acetate kinase, EC 2.7.2.1
   Acetate + ATP <-> Acetyl phosphate + ADP  (cytoplasm)
   Genes: HMPREF0660_RS12455 or WP_004361642.1

2. phosphotransacetylase, EC 2.3.1.8
   Acetyl-CoA + phosphate <-> Acetyl phosphate + CoA  (cytoplasm)
   Genes: WP_036886971.1 or HMPREF0660_RS12460

3. (R)-Acetoin racemase
   (R)-Acetoin <-> (S)-Acetoin  (cytoplasm)
   Genes: HMPREF0660_RS10885 or WP_004361284.1

4. Hydroxyacylglutathione Hydrolase, EC 3.1.2.6
   H2O + (R)-S-lactoylglutathionate(1-) -> Reduced glutathione + H+ + D-lactate  (cytoplasm)
   Genes: HMPREF0660_RS03300

5. D-Lactate dehydrogenase irreversible, EC 1.1.2.4, 1.1.2.5
   2 Ferricytochrome c + D-lactate -> 2 Ferrocytochrome C + 2 H+ + Pyruvate  (cytoplasm)
   Genes: HMPREF0660_RS10335

6. D-Lactate Dehydrogenase, EC 1.1.1.28
   D-lactate + NAD+ <-> H+ + NADH + Pyruvate  (cytoplasm)
   Genes: HMPREF0660_RS10335 or HMPREF0660_RS10335

7. pyruvate formate lyase, EC 2.3.1.54
   CoA + Pyruvate -> Acetyl-CoA + Formate  (cytoplasm)
   Genes: HMPREF0660_RS11790 or HMPREF0660_RS06610 or HMPREF0660_RS11785

8. Pyruvate-flavodoxin oxidoreductase (EC 1.2.7.-), EC 1.2.7.1
   Acetyl-CoA + CO2 + Reduced ferredoxin <-> CoA + Oxidized ferredoxin + H+ + Pyruvate  (cytoplasm)
   Genes: HMPREF0660_RS06220

9. D-lactate dehydrogenase, EC 1.1.2.4
   D-lactate + Ubiquinone-8 -> Pyruvate + Ubiquinol-8  (cytoplasm)
   Genes: HMPREF0660_RS10335

10. S lactate acetaldehyde lyase formate forming
   L-lactate -> Acetaldehyde + Formate  (cytoplasm)
   Genes: HMPREF0660_RS01200

11. Malic Enzyme (NADP), EC 1.1.1.40
   L-malate + NADP+ -> CO2 + NADPH + Pyruvate  (cytoplasm)
   Genes: HMPREF0660_RS03410 or WP_004359479.1